Agmatine biosynthesis in Stieleria bergensis

Class: Amine and polyamine biosynthesis. Proteins placed by automatic annotation (unreviewed entries).

Sub-pathway: agmatine from L-arginine
Step 1 of 1: arginine decarboxylase (EC 4.1.1.19). Genes: speA (SV7mr_02540, A0A517SNS0)
  L-arginine + H(+) = agmatine + CO2 [RHEA:17641]
